A KEGG organism pathway
Organism: Acutalibacter muris (Prokaryotes > Bacteria > Clostridia > Acutalibacter)
The steps and any description are KEGG's general ones. This genome's genes are matched to them by orthology.

Genes
- ADH66_02285: single-stranded-DNA-specific exonuclease RecJ [K07462; EC 3.1.-.-]
- ADH66_05675: single-stranded DNA-binding protein [K03111]
- ADH66_06265: hypothetical protein [K03111]
- ADH66_10580: hypothetical protein [K03111]
- ADH66_16760: hypothetical protein [K03111]
- ADH66_02375: single-stranded DNA-binding protein [K03111]
- ADH66_00020: DNA replication and repair protein RecF [K03629]
- ADH66_15630: DNA repair protein RecO [K03584]
- ADH66_13605: recombination protein RecR [K06187]
- ADH66_18550: recombinase RecA [K03553]
- ADH66_14935: DNA polymerase I [K02335; EC 2.7.7.7]
- ADH66_17680: Holliday junction branch migration protein RuvA [K03550]
- ADH66_17665: Holliday junction branch migration DNA helicase RuvB [K03551; EC 5.6.2.4]
- ADH66_17685: crossover junction endodeoxyribonuclease RuvC [K01159; EC 3.1.21.10]
- ADH66_18695: DNA helicase RecG [K03655; EC 5.6.2.4]
- ADH66_03985: helicase [K03581; EC 3.1.11.5]
- ADH66_05810: hypothetical protein [K03581; EC 3.1.11.5]
- ADH66_06315: hypothetical protein [K03581; EC 3.1.11.5]
- ADH66_16710: hypothetical protein [K03581; EC 3.1.11.5]
- ADH66_09370: DNA polymerase III subunit alpha [K02337; EC 2.7.7.7]
- ADH66_11620: PolC-type DNA polymerase III [K03763; EC 2.7.7.7]
- ADH66_00010: DNA polymerase III subunit beta [K02338; EC 2.7.7.7]
- ADH66_13595: DNA polymerase III subunit gamma/tau [K02343; EC 2.7.7.7]
- ADH66_18260: DNA polymerase III subunit delta [K02340; EC 2.7.7.7]
- ADH66_17380: ATP-binding protein [K02341; EC 2.7.7.7]
- ADH66_06615: primosomal protein N' [K04066; EC 5.6.2.4]

The pathway described above: Homologous recombination - Acutalibacter muris
KEGG pathway amur03440
Class: Genetic Information Processing > Replication and repair
